A KEGG organism pathway
Organism: Thiolapillus brandeum (Prokaryotes > Bacteria > other Gammaproteobacteria > Thiolapillus)
Projected from a reference pathway through KEGG orthologs, so not all of it need apply to this organism.

## Reaction sequence 1
Step 1: Pyruvate + Thiamin diphosphate => 2-(alpha-Hydroxyethyl)thiamine diphosphate. Pyruvate + Thiamin diphosphate <=> 2-(alpha-Hydroxyethyl)thiamine diphosphate + CO2 (R00014, EC 1.2.4.1). Catalysed by pyruvate dehydrogenase E1 component subunit alpha: TBH_C1768; pyruvate dehydrogenase E1 component subunit beta: TBH_C1769; pyruvate dehydrogenase E1 component: TBH_C1053.
Step 2: 2-(alpha-Hydroxyethyl)thiamine diphosphate + Enzyme N6-(lipoyl)lysine <=> [Dihydrolipoyllysine-residue acetyltransferase] S-acetyldihydrolipoyllysine + Thiamin diphosphate (R03270, EC 1.2.4.1). Catalysed by pyruvate dehydrogenase E1 component subunit alpha: TBH_C1768; pyruvate dehydrogenase E1 component subunit beta: TBH_C1769; pyruvate dehydrogenase E1 component: TBH_C1053.
Step 3: [Dihydrolipoyllysine-residue acetyltransferase] S-acetyldihydrolipoyllysine => Acetyl-CoA + Enzyme N6-(dihydrolipoyl)lysine. Acetyl-CoA + Enzyme N6-(dihydrolipoyl)lysine <=> CoA + [Dihydrolipoyllysine-residue acetyltransferase] S-acetyldihydrolipoyllysine (R02569, EC 2.3.1.12). Catalysed by pyruvate dehydrogenase E2 component (dihydrolipoyllysine-residue acetyltransferase): TBH_C1054, TBH_C1770.
  Alternative to steps 1-3: Pyruvate => Acetyl-CoA. Pyruvate + CoA + NAD+ <=> Acetyl-CoA + CO2 + NADH + H+ (R00209, EC 1.2.1.104). Catalysed by pyruvate dehydrogenase E1 component subunit alpha: TBH_C1768; pyruvate dehydrogenase E1 component subunit beta: TBH_C1769; pyruvate dehydrogenase E1 component: TBH_C1053; dihydrolipoyl dehydrogenase: TBH_C1055, TBH_C1420; pyruvate dehydrogenase E2 component (dihydrolipoyllysine-residue acetyltransferase): TBH_C1054, TBH_C1770. Alternatively: 2 Reduced ferredoxin + Acetyl-CoA + CO2 + 2 H+ <=> 2 Oxidized ferredoxin + Pyruvate + CoA (R01196, EC 1.2.7.1). Catalysed by pyruvate-ferredoxin/flavodoxin oxidoreductase: TBH_C0804, TBH_C0894. Alternatively: Pyruvate + CoA + Oxidized flavodoxin <=> Acetyl-CoA + CO2 + Reduced flavodoxin (R10866, EC 1.2.8.1). Catalysed by pyruvate-ferredoxin/flavodoxin oxidoreductase: TBH_C0804, TBH_C0894.
Step 4: Enzyme N6-(dihydrolipoyl)lysine <=> Enzyme N6-(lipoyl)lysine. Enzyme N6-(dihydrolipoyl)lysine + NAD+ <=> Enzyme N6-(lipoyl)lysine + NADH + H+ (R07618, EC 1.8.1.4). Catalysed by dihydrolipoyl dehydrogenase: TBH_C1055, TBH_C1420.

## Reaction sequence 2
Step 1: Octanoyl-[acp] => [Lipoyl-carrier protein E2]-N6-octanoyl-L-lysine. Octanoyl-[acp] + Lipoyl-carrier protein E2 <=> [Lipoyl-carrier protein E2]-N6-octanoyl-L-lysine + Acyl-carrier protein (R12427, EC 2.3.1.181). Catalysed by lipoyl(octanoyl) transferase: TBH_C0255.
Step 2: [Lipoyl-carrier protein E2]-N6-octanoyl-L-lysine => Enzyme N6-(dihydrolipoyl)lysine. [Lipoyl-carrier protein E2]-N6-octanoyl-L-lysine + [Fe-S] cluster scaffold protein carrying a [4Fe-4S]2+ cluster + 2 S-Adenosyl-L-methionine + 2 Reduced [2Fe-2S] ferredoxin + 8 H+ <=> Enzyme N6-(dihydrolipoyl)lysine + [Fe-S] cluster scaffold protein + 2 Hydrogen sulfide + 4 Fe2+ + 2 L-Methionine + 2 5'-Deoxyadenosine + 2 Oxidized [2Fe-2S] ferredoxin (R12423, EC 2.8.1.8). Catalysed by lipoyl synthase: TBH_C0254.
Step 3: From the substrate of step 1: Octanoyl-[acp] => [Glycine cleavage system H]-N6-octanoyl-L-lysine. Octanoyl-[acp] + Glycine cleavage system H <=> [Glycine cleavage system H]-N6-octanoyl-L-lysine + Acyl-carrier protein (R12428, EC 2.3.1.181). Catalysed by lipoyl(octanoyl) transferase: TBH_C0255.
Step 4: [Glycine cleavage system H]-N6-octanoyl-L-lysine => Dihydrolipoylprotein. [Glycine cleavage system H]-N6-octanoyl-L-lysine + [Fe-S] cluster scaffold protein carrying a [4Fe-4S]2+ cluster + 2 S-Adenosyl-L-methionine + 2 Reduced [2Fe-2S] ferredoxin + 8 H+ <=> Dihydrolipoylprotein + [Fe-S] cluster scaffold protein + 2 Hydrogen sulfide + 4 Fe2+ + 2 L-Methionine + 2 5'-Deoxyadenosine + 2 Oxidized [2Fe-2S] ferredoxin (R12424, EC 2.8.1.8). Catalysed by lipoyl synthase: TBH_C0254.

## Reaction sequence 3
Step 1: Glycine + Lipoylprotein <=> [Protein]-S8-aminomethyldihydrolipoyllysine + CO2 (R03425, EC 1.4.4.2). Catalysed by glycine cleavage system P protein (glycine dehydrogenase) subunit 1: TBH_C0133; glycine cleavage system P protein (glycine dehydrogenase) subunit 2: TBH_C0132.
Step 2: [Protein]-S8-aminomethyldihydrolipoyllysine + Tetrahydrofolate <=> Dihydrolipoylprotein + 5,10-Methylenetetrahydrofolate + Ammonia (R04125, EC 2.1.2.10). Catalysed by glycine cleavage system T protein (aminomethyltransferase): TBH_C0135.
Step 3: Dihydrolipoylprotein <=> Lipoylprotein. Dihydrolipoylprotein + NAD+ <=> Lipoylprotein + NADH + H+ (R03815, EC 1.8.1.4). Catalysed by dihydrolipoyl dehydrogenase: TBH_C1055, TBH_C1420.
Step 4: From the substrate of step 2: Glycine + Tetrahydrofolate => Ammonia + 5,10-Methylenetetrahydrofolate. Glycine + Tetrahydrofolate + NAD+ <=> 5,10-Methylenetetrahydrofolate + Ammonia + CO2 + NADH + H+ (R01221, EC 1.4.1.27). Catalysed by glycine cleavage system P protein (glycine dehydrogenase) subunit 1: TBH_C0133; glycine cleavage system P protein (glycine dehydrogenase) subunit 2: TBH_C0132; dihydrolipoyl dehydrogenase: TBH_C1055, TBH_C1420; glycine cleavage system T protein (aminomethyltransferase): TBH_C0135; glycine cleavage system H protein: TBH_C0134.

## Further reactions
  2-Oxoglutarate + Thiamin diphosphate => 3-Carboxy-1-hydroxypropyl-ThPP. 2-Oxoglutarate + Thiamin diphosphate <=> 3-Carboxy-1-hydroxypropyl-ThPP + CO2 (R00621, EC 1.2.4.2). Catalysed by 2-oxoglutarate dehydrogenase E1 component: TBH_C1609.
  3-Carboxy-1-hydroxypropyl-ThPP + Enzyme N6-(lipoyl)lysine <=> [Dihydrolipoyllysine-residue succinyltransferase] S-succinyldihydrolipoyllysine + Thiamin diphosphate (R03316, EC 1.2.4.2). Catalysed by 2-oxoglutarate dehydrogenase E1 component: TBH_C1609.
  [Dihydrolipoyllysine-residue succinyltransferase] S-glutaryldihydrolipoyllysine => Enzyme N6-(dihydrolipoyl)lysine + Glutaryl-CoA. Glutaryl-CoA + Enzyme N6-(dihydrolipoyl)lysine <=> CoA + [Dihydrolipoyllysine-residue succinyltransferase] S-glutaryldihydrolipoyllysine (R02571, EC 2.3.1.61). Catalysed by 2-oxoglutarate dehydrogenase E2 component (dihydrolipoamide succinyltransferase): TBH_C1610.
  [Dihydrolipoyllysine-residue succinyltransferase] S-succinyldihydrolipoyllysine => Succinyl-CoA + Enzyme N6-(dihydrolipoyl)lysine. Succinyl-CoA + Enzyme N6-(dihydrolipoyl)lysine <=> CoA + [Dihydrolipoyllysine-residue succinyltransferase] S-succinyldihydrolipoyllysine (R02570, EC 2.3.1.61). Catalysed by 2-oxoglutarate dehydrogenase E2 component (dihydrolipoamide succinyltransferase): TBH_C1610.

This pathway is Lipoic acid metabolism - Thiolapillus brandeum.
KEGG pathway tbn00785
Class: Metabolism > Metabolism of cofactors and vitamins

## Modules complete in this genome
  Glycine cleavage system (M00621)
  Pyruvate oxidation, pyruvate => acetyl-CoA (M00307)
  Lipoic acid biosynthesis, plants and bacteria, octanoyl-ACP => dihydrolipoyl-E2/H (M00881)
